Methylglyoxal degradation in Acinetobacter beijerinckii CIP 110307

Class: Secondary metabolite metabolism. Proteins placed by automatic annotation (unreviewed entries).

Sub-pathway: (R)-lactate from methylglyoxal
Step 1 of 2: lactoylglutathione lyase (EC 4.4.1.5). Genes: F933_00468 (N9FSZ9)
  (R)-S-lactoylglutathione = methylglyoxal + glutathione [RHEA:19069]
Step 2 of 2: hydroxyacylglutathione hydrolase (EC 3.1.2.6). Genes: gloB (F933_02991, N9F8I6)
  an S-(2-hydroxyacyl)glutathione + H2O = a 2-hydroxy carboxylate + glutathione + H(+) [RHEA:21864]
